EMBL GEMs Enterovibrio pacificus CAIM 1920: Cofactor and Prosthetic Group Biosynthesis
Organism: Enterovibrio pacificus CAIM 1920
168 reactions and 166 genes.
The model file names no subsystems; reactions are grouped by the subsystem or pathway that their identifiers have in BiGG, VMH, KEGG or MetaCyc, so a group may be only a fragment of its pathway.

1. 4-amino-4-deoxychorismate synthase (ADCS), EC 2.6.1.85
   Chorismate + L-Glutamine => 4-amino-4-deoxychorismate + L-Glutamate  (cytosol)
   Genes: WP_068903381.1 and WP_068905313.1

2. 4-aminobenzoate synthase (ADCL), EC 4.1.3.38
   4-amino-4-deoxychorismate => 4-Aminobenzoate + H+ + Pyruvate  (cytosol)
   Genes: WP_068899699.1 or WP_068899701.1

3. Dihydropteroate synthase (DHPS2), EC 2.5.1.15
   4-Aminobenzoate + 6-hydroxymethyl-dihydropterin pyrophosphate => Dihydropteroate + Diphosphate  (cytosol)
   Genes: WP_068901677.1

4. Dihydrofolate synthase (DHFS), EC 6.3.2.17
   ATP + Dihydropteroate + L-Glutamate => ADP + 7,8-Dihydrofolate + H+ + Phosphate  (cytosol)
   Genes: WP_083228164.1

5. Dihydrofolate reductase (DHFR), EC 1.5.1.3
   7,8-Dihydrofolate + H+ + NADPH <=> NADP+ + 5,6,7,8-Tetrahydrofolate  (cytosol)
   Genes: WP_068899178.1 or WP_068899452.1

6. 1-deoxy-D-xylulose 5-phosphate synthase (DXPS), EC 2.2.1.7
   Glyceraldehyde 3-phosphate + H+ + Pyruvate => CO2 + 1-deoxy-D-xylulose 5-phosphate  (cytosol)
   Genes: WP_068903142.1

7. 1-deoxy-D-xylulose reductoisomerase (DXPRIi), EC 1.1.1.267
   1-deoxy-D-xylulose 5-phosphate + H+ + NADPH => 2-C-methyl-D-erythritol 4-phosphate + NADP+  (cytosol)
   Genes: WP_068902735.1

8. 2-C-methyl-D-erythritol 4-phosphate cytidylyltransferase (MEPCT), EC 2.7.7.60
   2-C-methyl-D-erythritol 4-phosphate + CTP + H+ => 4-(cytidine 5'-diphospho)-2-C-methyl-D-erythritol + Diphosphate  (cytosol)
   Genes: WP_068904579.1

9. 4-(cytidine 5'-diphospho)-2-C-methyl-D-erythritol kinase (CDPMEK), EC 2.7.1.148
   4-(cytidine 5'-diphospho)-2-C-methyl-D-erythritol + ATP => 2-phospho-4-(cytidine 5'-diphospho)-2-C-methyl-D-erythritol + ADP + H+  (cytosol)
   Genes: WP_068903579.1

10. 2-C-methyl-D-erythritol 2,4-cyclodiphosphate synthase (MECDPS), EC 4.6.1.12
   2-phospho-4-(cytidine 5'-diphospho)-2-C-methyl-D-erythritol => 2-C-methyl-D-erythritol 2,4-cyclodiphosphate + CMP  (cytosol)
   Genes: WP_068904581.1

11. 2C-methyl-D-erythritol 2,4 cyclodiphosphate dehydratase (MECDPDH2)
   2-C-methyl-D-erythritol 2,4-cyclodiphosphate + NADH => 1-hydroxy-2-methyl-2-(E)-butenyl 4-diphosphate + H2O + NAD+  (cytosol)
   Genes: WP_068903095.1

12. 1-hydroxy-2-methyl-2-(E)-butenyl 4-diphosphate reductase (dmpp) (DMPPS), EC 1.17.1.2
   H+ + 1-hydroxy-2-methyl-2-(E)-butenyl 4-diphosphate + NADH => Dimethylallyl diphosphate + H2O + NAD+  (cytosol)
   Genes: WP_068900657.1 or WP_068901562.1

13. Dimethylallyltranstransferase (DMATT), EC 2.5.1.1
   Dimethylallyl diphosphate + Isopentenyl diphosphate => Geranyl diphosphate + Diphosphate  (cytosol)
   Genes: WP_068902534.1 or WP_068903144.1

14. Geranyltranstransferase (GRTT), EC 2.5.1.10
   Geranyl diphosphate + Isopentenyl diphosphate => Farnesyl diphosphate + Diphosphate  (cytosol)
   Genes: WP_068902534.1 or WP_068903144.1 or WP_083228319.1

15. Heme O synthase (HEMEOS), EC 2.5.1.-
   Farnesyl diphosphate + H2O + Protoheme => Heme O + Diphosphate  (cytosol)
   Genes: WP_068899034.1 or WP_068902073.1

16. Octaprenyl pyrophosphate synthase (OCTDPS), EC 2.5.1.90
   Farnesyl diphosphate + 5 Isopentenyl diphosphate => All-trans-Octaprenyl diphosphate + 5 Diphosphate  (cytosol)
   Genes: WP_068899445.1

17. 1,4-dihydroxy-2-naphthoate octaprenyltransferase (DHNAOT4), EC 2.5.1.74
   1,4-Dihydroxy-2-naphthoate + H+ + All-trans-Octaprenyl diphosphate => 2-Demethylmenaquinol 8 + CO2 + Diphosphate  (cytosol)

18. S-adenosylmethione:2-demthylmenaquinole methyltransferase (menaquinone 8) (AMMQLT8), EC 2.1.1.163
   2-Demethylmenaquinol 8 + S-Adenosyl-L-methionine => S-Adenosyl-L-homocysteine + H+ + Menaquinol 8  (cytosol)
   Genes: WP_068901861.1

19. Hydroxybenzoate octaprenyltransferase (HBZOPT), EC 2.5.1.39
   4-Hydroxybenzoate + All-trans-Octaprenyl diphosphate => 3-Octaprenyl-4-hydroxybenzoate + Diphosphate  (cytosol)
   Genes: WP_068902061.1

20. Octaprenyl-hydroxybenzoate decarboxylase (OPHBDC), EC 4.1.1.98
   3-Octaprenyl-4-hydroxybenzoate + H+ => 2-Octaprenylphenol + CO2  (cytosol)
   Genes: WP_068904912.1

21. 2-Octaprenylphenol hydroxylase (OPHHX)
   2-Octaprenylphenol + 0.5 O2 => 2-Octaprenyl-6-hydroxyphenol  (cytosol)
   Genes: WP_068901865.1

22. Undecaprenyl diphosphate synthase (UDCPDPS), EC 2.5.1, 2.5.1.31, 2.5.1.
   Farnesyl diphosphate + 8 Isopentenyl diphosphate => 8 Diphosphate + Undecaprenyl diphosphate  (cytosol)
   Genes: WP_068902730.1

23. Isopentenyl-diphosphate D-isomerase (IPDDI), EC 5.3.3.2
   Isopentenyl diphosphate <=> Dimethylallyl diphosphate  (cytosol)
   Genes: WP_068899585.1

24. 1-hydroxy-2-methyl-2-(E)-butenyl 4-diphosphate reductase (ipdp) (IPDPS), EC 1.17.1.2
   H+ + 1-hydroxy-2-methyl-2-(E)-butenyl 4-diphosphate + NADH => H2O + Isopentenyl diphosphate + NAD+  (cytosol)
   Genes: WP_068900657.1 or WP_068901562.1

25. 2C-methyl-D-erythritol 2,4 cyclodiphosphate dehydratase (MECDPDH5)
   2-C-methyl-D-erythritol 2,4-cyclodiphosphate + 2 Flavodoxin reduced + H+ => 2 Flavodoxin semi oxidized + 1-hydroxy-2-methyl-2-(E)-butenyl 4-diphosphate + H2O  (cytosol)
   Genes: (WP_068898661.1 and WP_068903095.1) or (WP_068902858.1 and WP_068903095.1)

26. Pyridoxine 5'-phosphate synthase (PDX5PS)
   1-deoxy-D-xylulose 5-phosphate + NAD+ + O-Phospho-4-hydroxy-L-threonine => CO2 + H+ + 2 H2O + NADH + Pyridoxine 5'-phosphate + Phosphate  (cytosol)
   Genes: WP_068900505.1 or (WP_068899631.1 and WP_068902330.1)

27. Pyridoxine 5'-phosphate oxidase (PDX5POi), EC 1.4.3.5
   O2 + Pyridoxine 5'-phosphate => Hydrogen peroxide + Pyridoxal 5'-phosphate  (cytosol)
   Genes: WP_068898137.1 or WP_068904777.1

28. D-alanine transaminase (ALATA_D2)
   D-Alanine + Pyridoxal 5'-phosphate => Pyridoxamine 5'-phosphate + Pyruvate  (cytosol)
   Genes: WP_068903126.1 or WP_068904783.1 or (WP_068903126.1 and WP_068904783.1)

29. Pyridoxamine 5'-phosphate oxidase (PYAM5PO), EC 1.4.3.5
   H2O + O2 + Pyridoxamine 5'-phosphate => Hydrogen peroxide + Ammonium + Pyridoxal 5'-phosphate  (cytosol)
   Genes: WP_068898137.1 or WP_068904777.1

30. Alanine transaminase (ALATA_L2)
   L-Alanine + Pyridoxal 5'-phosphate => Pyridoxamine 5'-phosphate + Pyruvate  (cytosol)
   Genes: WP_068903126.1 or WP_068904783.1 or (WP_068903126.1 and WP_068904783.1)

31. Pyridoxal 5-phosphate phosphatase (PYDXPP), EC 3.1.3.74
   H2O + Pyridoxal 5'-phosphate => Phosphate + Pyridoxal  (cytosol)
   Genes: WP_068902029.1

32. Pyridoxal kinase (PYDXK), EC 2.7.1.35
   ATP + Pyridoxal => ADP + H+ + Pyridoxal 5'-phosphate  (cytosol)

33. Thiazole phosphate synthesis (THZPSN)
   ATP + L-Cysteine + 1-deoxy-D-xylulose 5-phosphate + L-Tyrosine => 4-Methyl-5-(2-phosphoethyl)-thiazole + L-Alanine + AMP + CO2 + H+ + H2O + Diphosphate + 4-Hydroxy-benzyl alcohol  (cytosol)
   Genes: WP_068903138.1 or (WP_068901843.1 and WP_068901845.1 and WP_068901847.1 and WP_068901849.1 and WP_068903071.1 and WP_068903160.1)

34. Thiamine-phosphate diphosphorylase (TMPPP), EC 2.5.1.3
   2-Methyl-4-amino-5-hydroxymethylpyrimidine diphosphate + 4-Methyl-5-(2-phosphoethyl)-thiazole + H+ => Diphosphate + Thiamin monophosphate  (cytosol)
   Genes: WP_068898758.1 or WP_068898998.1 or WP_068901842.1

35. Thiamine-phosphate kinase (TMPK), EC 2.7.4.16
   ATP + Thiamin monophosphate => ADP + Thiamine diphosphate  (cytosol)
   Genes: WP_068903138.1 or WP_068903160.1

36. Thiamin pyrophosphatase (TDP), EC 3.6.1.15
   H2O + Thiamine diphosphate => H+ + Phosphate + Thiamin monophosphate  (cytosol)
   Genes: WP_068901152.1

37. Thiazole phosphate synthesis (THZPSN3)
   ATP + Dehydroglycine + 1-deoxy-D-xylulose 5-phosphate + H+ + IscS with bound sulfur + NADPH => 4-Methyl-5-(2-phosphoethyl)-thiazole + AMP + CO2 + 2 H2O + IscS sulfur acceptor protein + NADP+ + Diphosphate  (cytosol)
   Genes: WP_068901843.1 and WP_068901845.1 and WP_068901849.1 and WP_068903071.1 and WP_068903160.1

38. ISC Cysteine desulfuration (ICYSDS)
   L-Cysteine + IscS sulfur acceptor protein => L-Alanine + IscS with bound sulfur  (cytosol)
   Genes: WP_068903071.1

39. ISC [2Fe-2S] regeneration (I2FE2SR)
   [2Fe-1S] desulfurated iron-sulfur cluster + IscS with bound sulfur + IscU scaffold protein => 4 H+ + IscS sulfur acceptor protein + IscU with bound [2Fe-2S] cluster  (cytosol)
   Genes: WP_068903071.1 and WP_068903074.1

40. ISC [2Fe-2S] Synthesis II (I2FE2SS2)
   FADH2 + 2 Fe2+ + 2 IscS with bound sulfur + IscU with bound [2Fe-2S] cluster => FAD + 6 H+ + 2 IscS sulfur acceptor protein + IscU with two bound [2Fe-2S] clusters  (cytosol)
   Genes: WP_068901889.1 and WP_068903071.1 and WP_068903074.1

41. ISC [4Fe-4S] Reduction (I4FE4SR)
   FADH2 + 2 H+ + IscU with two bound [2Fe-2S] clusters => FAD + IscU with bound [4Fe-4S] cluster  (cytosol)
   Genes: WP_068903074.1

42. ISC [4Fe-4S] Transfer (I4FE4ST)
   4 H+ + IscU with bound [4Fe-4S] cluster => [4Fe-4S] iron-sulfur cluster + IscU scaffold protein  (cytosol)
   Genes: WP_068903074.1 and WP_068903075.1

43. Lipoate synthase (LIPOS)
   [4Fe-4S] iron-sulfur cluster + 2 S-Adenosyl-L-methionine + H+ + NAD+ + Octanoate (protein bound) => [2Fe-2S] iron-sulfur cluster + 2 5'-Deoxyadenosine + 2 Fe2+ + Lipoate (protein bound) + 2 L-Methionine + NADH  (cytosol)
   Genes: WP_068903619.1

44. Biotin synthase (BTS5)
   [2Fe-2S] iron-sulfur cluster + S-Adenosyl-L-methionine + Dethiobiotin => [2Fe-1S] desulfurated iron-sulfur cluster + Biotin + 5'-Deoxyadenosine + H+ + L-Methionine  (cytosol)
   Genes: WP_068899847.1

45. SUF [2Fe-2S] regeneration (S2FE2SR)
   [2Fe-1S] desulfurated iron-sulfur cluster + ATP + H2O + SufBCD scaffold complex + SufSE with bound sulfur => ADP + 5 H+ + Phosphate + SufBCD with bound [2Fe-2S] cluster + SufSE sulfur acceptor complex  (cytosol)
   Genes: WP_068904944.1 and WP_068904945.1 and WP_068904946.1 and WP_068904947.1 and WP_068904966.1

46. SUF [2Fe-2S] Synthesis II (S2FE2SS2)
   ATP + FADH2 + 2 Fe2+ + H2O + SufBCD with bound [2Fe-2S] cluster + 2 SufSE with bound sulfur => ADP + FAD + 7 H+ + Phosphate + SufBCD with two bound [2Fe-2S] clusters + 2 SufSE sulfur acceptor complex  (cytosol)
   Genes: WP_068901889.1 and WP_068904944.1 and WP_068904945.1 and WP_068904946.1 and WP_068904947.1 and WP_068904966.1

47. SUF [4Fe-4S] Reduction (S4FE4SR)
   FADH2 + 2 H+ + SufBCD with two bound [2Fe-2S] clusters => FAD + SufBCD with bound [4Fe-4S] cluster  (cytosol)
   Genes: WP_068904944.1 and WP_068904945.1 and WP_068904946.1

48. SUF [4Fe-4S] Transfer (S4FE4ST)
   4 H+ + SufBCD with bound [4Fe-4S] cluster => [4Fe-4S] iron-sulfur cluster + SufBCD scaffold complex  (cytosol)
   Genes: WP_068904943.1 and WP_068904944.1 and WP_068904945.1 and WP_068904946.1

49. SUF Cysteine desulfuration (SCYSDS)
   L-Cysteine + SufSE sulfur acceptor complex => L-Alanine + SufSE with bound sulfur  (cytosol)
   Genes: WP_068904947.1 and WP_068904966.1

50. SUF [2Fe-2S] Transfer (S2FE2ST)
   4 H+ + SufBCD with bound [2Fe-2S] cluster => [2Fe-2S] iron-sulfur cluster + SufBCD scaffold complex  (cytosol)
   Genes: WP_068904943.1 and WP_068904944.1 and WP_068904945.1 and WP_068904946.1

51. Biotin synthase (BTS3r), EC 2.8.1.6
   Dethiobiotin + 2 Sulfur <=> Biotin + Hydrogen sulfide  (cytosol)

52. 5'-deoxyadenosine nuclosidase (5DOAN)
   5'-Deoxyadenosine + H2O => 5'-deoxyribose + Adenine  (cytosol)
   Genes: WP_068902822.1

53. Ferrochelatase (FCLT), EC 4.99.1.1
   Fe2+ + Protoporphyrin => 2 H+ + Protoheme  (cytosol)
   Genes: WP_068898645.1

54. Sirohydrochlorin ferrochelatase (SHCHF), EC 4.99.1.4
   Fe2+ + Sirohydrochlorin => 3 H+ + Siroheme  (cytosol)
   Genes: WP_068899622.1

55. ISC [2Fe-2S] Transfer (I2FE2ST)
   4 H+ + IscU with bound [2Fe-2S] cluster => [2Fe-2S] iron-sulfur cluster + IscU scaffold protein  (cytosol)
   Genes: WP_068903074.1 and WP_068903075.1

56. MoaD sulfuration (nadh, assumed) (MOADSUx)
   IscS with bound sulfur + MoaD Protein with bound AMP + NADH => AMP + IscS sulfur acceptor protein + MoaD Protein with thiocarboxylate + NAD+  (cytosol)
   Genes: WP_068900537.1 and WP_068903071.1

57. Molybdopterin synthase (MPTS)
   Cyclic pyranopterin monophosphate + Cu2+ + 2 MoaD Protein with thiocarboxylate => 5 H+ + 2 MoaD Protein with carboxylate + Molybdopterin  (cytosol)
   Genes: WP_068900537.1 and WP_068900539.1

58. Molybdopterin synthase sulfurylase (MPTSS)
   ATP + H+ + MoaD Protein with carboxylate => MoaD Protein with bound AMP + Diphosphate  (cytosol)
   Genes: WP_068899827.1 or WP_068902671.1

59. Molybdopterin adenylyltransferase (MPTAT), EC 2.7.7.75
   ATP + H+ + Molybdopterin => Adenylated molybdopterin + Diphosphate  (cytosol)
   Genes: WP_068900534.1

60. Bis-molybdenum cofactor synthase (BMOCOS)
   Molybdenum cofactor + Adenylated molybdopterin => AMP + Bis-molybdenum cofactor + Cu2+  (cytosol)
   Genes: WP_068899829.1

61. Bis-molybdopterin guanine dinucleotide synthase (single GDP) (BMOGDS1)
   Bis-molybdenum cofactor + GTP + H+ => Bis-molybdopterin mono-guanine dinucleotide + Diphosphate  (cytosol)
   Genes: WP_068898751.1

62. Bis-molybdopterin guanine dinucleotide synthase (BMOGDS2)
   Bis-molybdopterin mono-guanine dinucleotide + GTP + H+ => Bis-molybdopterin guanine dinucleotide + Diphosphate  (cytosol)
   Genes: WP_068898751.1

63. Molybdenum cofactor synthase (MOCOS)
   2 H+ + Molybdate + Adenylated molybdopterin => AMP + Cu2+ + H2O + Molybdenum cofactor  (cytosol)
   Genes: WP_068899829.1

64. Gamma-glutamylcysteine synthetase (GLUCYS), EC 6.3.2.2
   ATP + L-Cysteine + L-Glutamate => ADP + Gamma-L-Glutamyl-L-cysteine + H+ + Phosphate  (cytosol)
   Genes: WP_083228440.1

65. Glutathione synthetase (GTHS), EC 6.3.2.3
   ATP + Gamma-L-Glutamyl-L-cysteine + Glycine => ADP + Reduced glutathione + H+ + Phosphate  (cytosol)
   Genes: WP_068902281.1

66. Formaldehyde glutathione ligase (spontaneous) (FALGTHLs), EC 4.4.1.22
   Formaldehyde + Reduced glutathione <=> Hydroxymethylglutathione  (cytosol)
   Genes: none (spontaneous)

67. Formaldehyde dehydrogenase (FALDH2), EC 1.1.1, 1.1.1.284
   Hydroxymethylglutathione + NAD+ <=> S-Formylglutathione + H+ + NADH  (cytosol)
   Genes: WP_068903116.1

68. S-Formylglutathione hydralase (SFGTHi), EC 3.1.2.12
   S-Formylglutathione + H2O => Formate + Reduced glutathione + H+  (cytosol)
   Genes: WP_068903114.1

69. Glutathione oxidoreductase (GTHOr), EC 1.8.1.7
   Oxidized glutathione + H+ + NADPH <=> 2 Reduced glutathione + NADP+  (cytosol)
   Genes: WP_068904925.1

70. Glutamyl-tRNA synthetase (GLUTRS), EC 6.1.1.24
   ATP + L-Glutamate + TRNA (Glu) => AMP + L-Glutamyl-tRNA(Glu) + Diphosphate  (cytosol)
   Genes: WP_068902228.1 or WP_068904000.1

71. Glutamyl-tRNA reductase (GLUTRR), EC 1.2.1.70
   L-Glutamyl-tRNA(Glu) + H+ + NADPH => L-Glutamate 1-semialdehyde + NADP+ + TRNA (Glu)  (cytosol)
   Genes: WP_068903575.1

72. Glutamate-1-semialdehyde aminotransferase (G1SAT), EC 5.4.3.8
   L-Glutamate 1-semialdehyde <=> 5-Amino-4-oxopentanoate  (cytosol)
   Genes: WP_068901816.1 or WP_068902806.1

73. Porphobilinogen synthase (PPBNGS), EC 4.2.1.24
   2 5-Amino-4-oxopentanoate => H+ + 2 H2O + Porphobilinogen  (cytosol)
   Genes: WP_068900962.1

74. Hydroxymethylbilane synthase (HMBS), EC 4.3.1.8
   H2O + 4 Porphobilinogen => Hydroxymethylbilane + 4 Ammonium  (cytosol)
   Genes: WP_068901885.1

75. Uroporphyrinogen-III synthase (UPP3S), EC 4.2.1.75
   Hydroxymethylbilane => H2O + Uroporphyrinogen III  (cytosol)
   Genes: WP_068901883.1

76. Uroporphyrinogen methyltransferase (UPP3MT), EC 2.1.1.107
   2 S-Adenosyl-L-methionine + Uroporphyrinogen III => 2 S-Adenosyl-L-homocysteine + Dihydrosirohydrochlorin + H+  (cytosol)
   Genes: WP_068899622.1 or WP_068901881.1

77. Sirohydrochlorin dehydrogenase (NAD) (SHCHD2), EC 1.3.1.76
   Dihydrosirohydrochlorin + NAD+ => H+ + NADH + Sirohydrochlorin  (cytosol)
   Genes: WP_068899622.1

78. Uroporphyrinogen decarboxylase (uroporphyrinogen III) (UPPDC1), EC 4.1.1.37
   4 H+ + Uroporphyrinogen III => 4 CO2 + Coproporphyrinogen III  (cytosol)
   Genes: WP_068904827.1

79. Coproporphyrinogen oxidase (O2 required) (CPPPGO), EC 1.3.3.3
   Coproporphyrinogen III + 2 H+ + O2 => 2 CO2 + 2 H2O + Protoporphyrinogen IX  (cytosol)
   Genes: WP_068903428.1

80. Protoporphyrinogen oxidase (aerobic) (PPPGO), EC 1.3.3.4
   1.5 O2 + Protoporphyrinogen IX => 3 H2O + Protoporphyrin  (cytosol)
   Genes: WP_068903545.1 or WP_068903570.1

81. Protoporphyrinogen oxidase (anaerobic) (PPPGO3), EC 1.3.3.4
   3 Fumarate + Protoporphyrinogen IX => Protoporphyrin + 3 Succinate  (cytosol)
   Genes: WP_068903545.1

82. Oxygen Independent coproporphyrinogen-III oxidase (CPPPGO2), EC 1.3.99.22
   2 S-Adenosyl-L-methionine + Coproporphyrinogen III => 2 CO2 + 2 5'-Deoxyadenosine + 2 L-Methionine + Protoporphyrinogen IX  (cytosol)
   Genes: WP_068901934.1 or WP_068902268.1

83. O-Phospho-4-hydroxy-L-threonine:2-oxoglutarate aminotransferase (OHPBAT), EC 2.6.1.52
   L-Glutamate + 2-Oxo-3-hydroxy-4-phosphobutanoate <=> 2-Oxoglutarate + O-Phospho-4-hydroxy-L-threonine  (cytosol)
   Genes: WP_068900648.1

84. 4-Hydroxy-L-threonine synthase (4HTHRS), EC 4.2.3.1
   H2O + O-Phospho-4-hydroxy-L-threonine => 4-Hydroxy-L-threonine + Phosphate  (cytosol)
   Genes: WP_068902847.1

85. 4-Hydroxy-L-threonine kinase (4HTHRK), EC 2.7.1
   4-Hydroxy-L-threonine + ATP => ADP + H+ + O-Phospho-4-hydroxy-L-threonine  (cytosol)
   Genes: WP_068902845.1

86. S-adenosylmethione:2-demethylmenaquinone methyltransferase (AMMQT8_2)
   2-Demethylmenaquinone 8 + S-Adenosyl-L-methionine => S-Adenosyl-L-homocysteine + H+ + Menaquinone 8  (cytosol)
   Genes: WP_068901861.1 or WP_068903026.1

87. L-aspartate oxidase (ASPO4)
   L-Aspartate + Menaquinone 8 => H+ + Iminoaspartate + Menaquinol 8  (cytosol)
   Genes: WP_068902312.1

88. Quinolinate synthase (QULNS), EC 2.5.1.72
   Dihydroxyacetone phosphate + Iminoaspartate => 2 H2O + Phosphate + Quinolinate  (cytosol)
   Genes: WP_068898967.1

89. Nicotinate-nucleotide diphosphorylase (carboxylating) (NNDPR), EC 2.4.2.19
   2 H+ + 5-Phospho-alpha-D-ribose 1-diphosphate + Quinolinate => CO2 + Nicotinate D-ribonucleotide + Diphosphate  (cytosol)
   Genes: WP_068900727.1

90. 4-amino-2-methyl-5-phosphomethylpyrimidine synthetase (AMPMS)
   5-amino-1-(5-phospho-D-ribosyl)imidazole + H2O => 4-Amino-2-methyl-5-phosphomethylpyrimidine + 2 Formate + 4 H+  (cytosol)
   Genes: WP_068901841.1

91. Phosphomethylpyrimidine kinase (PMPK), EC 2.7.4.7
   4-Amino-2-methyl-5-phosphomethylpyrimidine + ATP => 2-Methyl-4-amino-5-hydroxymethylpyrimidine diphosphate + ADP  (cytosol)
   Genes: WP_068898758.1

92. 2-Methyl-4-amino-5-hydroxymethylpyrimidine diphosphatase (2MAHMP)
   2-Methyl-4-amino-5-hydroxymethylpyrimidine diphosphate + H2O => 4-Amino-2-methyl-5-phosphomethylpyrimidine + H+ + Phosphate  (cytosol)
   Genes: WP_068901152.1

93. 4-amino-2-methyl-5-phosphomethylpyrimidine synthetase (AMPMS2)
   5-amino-1-(5-phospho-D-ribosyl)imidazole + H2O + NAD+ => 4-Amino-2-methyl-5-phosphomethylpyrimidine + 2 Formate + 3 H+ + NADH  (cytosol)
   Genes: WP_068901841.1

94. Aspartate 1-decarboxylase (ASP1DC), EC 4.1.1.15
   L-Aspartate + H+ => Beta-Alanine + CO2  (cytosol)
   Genes: WP_068903779.1

95. Pantothenate synthase (PANTS), EC 6.3.2.1
   Beta-Alanine + ATP + (R)-Pantoate => AMP + H+ + (R)-Pantothenate + Diphosphate  (cytosol)

96. Pantothenate kinase (PNTK), EC 2.7.1.33
   ATP + (R)-Pantothenate => D-4'-Phosphopantothenate + ADP + H+  (cytosol)
   Genes: WP_068905658.1

97. Phosphopantothenate-cysteine ligase (PPNCL2), EC 6.3.2.5
   D-4'-Phosphopantothenate + CTP + L-Cysteine => N-((R)-4-Phosphopantothenoyl)-L-cysteine + CMP + H+ + Diphosphate  (cytosol)
   Genes: WP_068902164.1

98. Phosphopantothenoylcysteine decarboxylase (PPCDC), EC 4.1.1.36
   N-((R)-4-Phosphopantothenoyl)-L-cysteine + H+ => CO2 + Pantetheine 4'-phosphate  (cytosol)
   Genes: WP_068902164.1

99. Pantetheine-phosphate adenylyltransferase (PTPATi), EC 2.7.7.3
   ATP + H+ + Pantetheine 4'-phosphate => Dephospho-CoA + Diphosphate  (cytosol)
   Genes: WP_068903013.1

100. Dephospho-CoA kinase (DPCOAK), EC 2.7.1.24
   ATP + Dephospho-CoA => ADP + CoA + H+  (cytosol)
   Genes: WP_068900735.1

101. L-aspartate oxidase (ASPO3)
   L-Aspartate + Ubiquinone-8 => H+ + Iminoaspartate + Ubiquinol-8  (cytosol)
   Genes: WP_068902312.1

102. L-aspartate oxidase (ASPO5), EC 1.5.99
   L-Aspartate + Fumarate => H+ + Iminoaspartate + Succinate  (cytosol)
   Genes: WP_068902312.1

103. L-aspartate oxidase (ASPO6), EC 1.4.3.16
   L-Aspartate + O2 => H+ + Hydrogen peroxide + Iminoaspartate  (cytosol)
   Genes: WP_068902312.1

104. Biotin synthase (ala-L producing) (BTS2)
   L-Cysteine + Dethiobiotin => L-Alanine + Biotin + 2 H+  (cytosol)
   Genes: WP_068899847.1

105. Biotin synthase (BTS4), EC 2.8.1.6
   S-Adenosyl-L-methionine + Dethiobiotin + Sulfur => Biotin + 5'-Deoxyadenosine + H+ + L-Methionine  (cytosol)
   Genes: WP_068899847.1

106. Cobinamide adenyltransferase (CBIAT), EC 2.5.1.17
   ATP + Cobinamide + H+ <=> Adenosyl cobinamide + Inorganic triphosphate  (cytosol)
   Genes: WP_068900618.1

107. Cob(I)alamin adenosyltransferase (CBLAT), EC 2.5.1.17
   ATP + Cob(I)alamin + H+ <=> Adenosylcobalamin + Inorganic triphosphate  (cytosol)
   Genes: WP_068900618.1

108. Cobinamide adenyltransferase (CBIAT_DELETE)
   ATP + Cobinamide + H2O => Adenosyl cobinamide + Phosphate + Diphosphate  (cytosol)
   Genes: WP_068900618.1

109. Cob(I)alamin adenosyltransferase (CBLAT_DELETE), EC 2.5.1.17
   ATP + Cob(I)alamin + H2O => Adenosylcobalamin + Phosphate + Diphosphate  (cytosol)
   Genes: WP_068900618.1

110. Chorismate pyruvate lyase (CHRPL), EC 4.1.3.40
   Chorismate => 4-Hydroxybenzoate + Pyruvate  (cytosol)
   Genes: WP_068902060.1

111. Cyclic pyranopterin monophosphate synthase (CPMPS), EC 4.1.99.18
   GTP + H2O => Cyclic pyranopterin monophosphate + Diphosphate  (cytosol)
   Genes: WP_068900532.1 and WP_068900536.1

112. 3,4-Dihydroxy-2-butanone-4-phosphate synthase (DB4PS), EC 4.1.99.12
   D-Ribulose 5-phosphate => 3,4-dihydroxy-2-butanone 4-phosphate + Formate + H+  (cytosol)
   Genes: WP_068898247.1 or WP_068903132.1 or WP_068903770.1

113. Riboflavin synthase (RBFSa), EC 2.5.1.78
   4-(1-D-Ribitylamino)-5-aminouracil + 3,4-dihydroxy-2-butanone 4-phosphate => 6,7-Dimethyl-8-(1-D-ribityl)lumazine + 2 H2O + Phosphate  (cytosol)
   Genes: WP_068900469.1 or WP_068903134.1

114. Riboflavin synthase (RBFSb), EC 2.5.1.9
   2 6,7-Dimethyl-8-(1-D-ribityl)lumazine => 4-(1-D-Ribitylamino)-5-aminouracil + Riboflavin  (cytosol)
   Genes: WP_068903130.1 or WP_068903134.1

115. Flavin reductase (FLVR), EC 1.5.1.41
   H+ + NADPH + Riboflavin => NADP+ + Reduced riboflavin  (cytosol)
   Genes: WP_068904910.1 or (WP_068899389.1 and WP_068899391.1)

116. Flavin reductase (NAD) (FLVRx), EC 1.5.1.41
   H+ + NADH + Riboflavin => NAD+ + Reduced riboflavin  (cytosol)
   Genes: WP_068904910.1

117. Riboflavin kinase (RBFK), EC 2.7.1.26
   ATP + Riboflavin => ADP + FMN + H+  (cytosol)
   Genes: WP_068901555.1

118. FMN adenylyltransferase (FMNAT), EC 2.7.7.2
   ATP + FMN + H+ => FAD + Diphosphate  (cytosol)
   Genes: WP_068901555.1

119. FMN reductase (FMNRx), EC 1.5.1.42
   FMN + H+ + NADH => Reduced FMN + NAD+  (cytosol)
   Genes: WP_068898073.1 or WP_068904910.1

120. FMN reductase (FMNRx2), EC 1.5.1.39
   FMN + H+ + NADPH => Reduced FMN + NADP+  (cytosol)
   Genes: WP_068904910.1 or (WP_068899389.1 and WP_068899391.1)

121. 2,3-dihydroxybenzoylserine hydrolase (DHBSH)
   2,3-dihydroxybenzoylserine + H2O => 2,3-Dihydroxybenzoate + L-Serine  (cytosol)

122. 2,3-dihydro-2,3-dihydroxybenzoate dehydrogenase (DHBD), EC 1.3.1.28
   2,3-Dihydro-2,3-dihydroxybenzoate + NAD+ <=> 2,3-Dihydroxybenzoate + H+ + NADH  (cytosol)
   Genes: WP_068900522.1 or WP_068901803.1

123. 2,3-dihydroxybenzoate adenylate synthase (DHBS), EC 2.7.7.58
   2,3-Dihydroxybenzoate + ATP + H+ => (2,3-Dihydroxybenzoyl)adenylate + Diphosphate  (cytosol)
   Genes: WP_068901823.1

124. Enterochelin synthase (ENTCS)
   3 (2,3-Dihydroxybenzoyl)adenylate + 3 L-seryl-AMP => 6 AMP + Enterochelin + 9 H+  (cytosol)
   Genes: WP_068905140.1

125. Enterochelin synthase (ENTCS_1)
   3 (2,3-Dihydroxybenzoyl)adenylate + 3 L-seryl-AMP => 6 AMP + Enterochelin + 6 H+  (cytosol)
   Genes: WP_068905140.1

126. 2,3-dihydroxybenzoate adenylate synthase (DHBSr), EC 2.7.7.58
   2,3-Dihydroxybenzoate + ATP => (2,3-Dihydroxybenzoyl)adenylate + Diphosphate  (cytosol)
   Genes: WP_068901823.1

127. (L-seryl)adenylate synthase (SERASr)
   ATP + H+ + L-Serine <=> Diphosphate + L-seryl-AMP  (cytosol)
   Genes: WP_068901818.1

128. 1,4-dihydroxy-2-napthoyl-CoA synthase (DHNCOAS)
   H+ + O-Succinylbenzoyl-CoA => 1,4-dihydroxy-2-napthoyl-CoA + H2O  (cytosol)

129. 1,4-dihydroxy-2-napthoyl-CoA thioesterase (DHNCOAT)
   1,4-dihydroxy-2-napthoyl-CoA + H2O => CoA + 1,4-Dihydroxy-2-naphthoate + H+  (cytosol)
   Genes: WP_068898951.1

130. Erythrose 4-phosphate dehydrogenase (E4PD), EC 1.2.1.72
   D-Erythrose 4-phosphate + H2O + NAD+ <=> 4-Phospho-D-erythronate + 2 H+ + NADH  (cytosol)
   Genes: WP_068901752.1 or WP_068902292.1

131. Erythronate 4-phosphate (4per) dehydrogenase (PERD), EC 1.1.1.290
   4-Phospho-D-erythronate + NAD+ <=> H+ + NADH + 2-Oxo-3-hydroxy-4-phosphobutanoate  (cytosol)
   Genes: WP_068904147.1

132. FAD reductase (FADRx), EC 1.5.1.45
   FAD + H+ + NADH => FADH2 + NAD+  (cytosol)
   Genes: WP_068904910.1

133. FAD reductase (FADRx2), EC 1.5.1.45
   FAD + H+ + NADPH => FADH2 + NADP+  (cytosol)
   Genes: WP_068899389.1 and WP_068899391.1

134. Fe(III) reduction (FE3Ri)
   FADH2 + 2 Fe3+ => FAD + 2 Fe2+ + 2 H+  (cytosol)
   Genes: WP_068904910.1

135. GDP diphosphokinase (GDPDPK), EC 2.7.6.5
   ATP + GDP => AMP + H+ + Guanosine 3',5'-bis(diphosphate)  (cytosol)
   Genes: WP_068902104.1 or WP_068902338.1

136. Guanosine-3',5'-bis(diphosphate) 3'-diphosphatase (PPGPPDP), EC 3.1.7.2
   H2O + Guanosine 3',5'-bis(diphosphate) => GDP + Diphosphate  (cytosol)
   Genes: WP_068902104.1

137. GTP cyclohydrolase I (GTPCI), EC 3.5.4.16
   GTP + H2O => 2-Amino-4-hydroxy-6-(erythro-1,2,3-trihydroxypropyl)dihydropteridine triphosphate + Formate + H+  (cytosol)
   Genes: WP_068899832.1

138. Dihydroneopterin triphosphate pyrophosphatase (DNTPPA), EC 3.6.1.67
   2-Amino-4-hydroxy-6-(erythro-1,2,3-trihydroxypropyl)dihydropteridine triphosphate + H2O => Dihydroneopterin monophosphate + H+ + Diphosphate  (cytosol)
   Genes: WP_068900741.1 or WP_068901534.1 or WP_068901771.1 or WP_068902008.1 or WP_068903821.1 or WP_068905215.1

139. Dihydroneopterin monophosphate dephosphorylase (DNMPPA), EC 3.6.1.-
   Dihydroneopterin monophosphate + H2O => Dihydroneopterin + Phosphate  (cytosol)
   Genes: WP_068901534.1 or WP_068902008.1 or WP_068903821.1

140. Dihydroneopterin aldolase reversible (DHNPA2r), EC 4.1.2.25
   Dihydroneopterin <=> 6-hydroxymethyl dihydropterin + Glycolaldehyde  (cytosol)
   Genes: WP_083228197.1

141. 6-hydroxymethyl-dihydropterin pyrophosphokinase (HPPK2), EC 2.7.6.3
   6-hydroxymethyl dihydropterin + ATP => 6-hydroxymethyl-dihydropterin pyrophosphate + AMP + H+  (cytosol)
   Genes: WP_068899550.1 or WP_068902223.1

142. GTP cyclohydrolase II (25drapp) (GTPCII2), EC 3.5.4.25
   GTP + 3 H2O => 2,5-Diamino-6-(ribosylamino)-4-(3H)-pyrimidinone 5'-phosphate + Formate + 2 H+ + Diphosphate  (cytosol)
   Genes: WP_068903132.1 or WP_068903770.1

143. Diaminohydroxyphosphoribosylaminopryrimidine deaminase (25drapp) (DHPPDA2), EC 3.5.4.26
   2,5-Diamino-6-(ribosylamino)-4-(3H)-pyrimidinone 5'-phosphate + H+ + H2O => 5-Amino-6-(5'-phosphoribosylamino)uracil + Ammonium  (cytosol)
   Genes: WP_068903158.1 or WP_068904884.1

144. 5-amino-6-(5-phosphoribosylamino)uracil reductase (APRAUR), EC 1.1.1.193
   5-Amino-6-(5'-phosphoribosylamino)uracil + H+ + NADPH => 5-Amino-6-(5'-phosphoribitylamino)uracil + NADP+  (cytosol)
   Genes: WP_068903158.1 or WP_068904884.1

145. Pyrimidine phosphatase (PMDPHT), EC 3.1.3.-
   5-Amino-6-(5'-phosphoribitylamino)uracil + H2O => 4-(1-D-Ribitylamino)-5-aminouracil + Phosphate  (cytosol)
   Genes: WP_068902841.1

146. GTP diphosphokinase (GTPDPK), EC 2.7.6.5
   ATP + GTP => AMP + Guanosine 3'-diphosphate 5'-triphosphate + H+  (cytosol)
   Genes: WP_068902338.1

147. Guanosine 3'-diphosphate 5'-triphosphate 3'-diphosphatase (GDPTPDP), EC 3.1.7.2
   Guanosine 3'-diphosphate 5'-triphosphate + H2O => GTP + Diphosphate  (cytosol)
   Genes: WP_068902104.1

148. Guanosine-5'-triphosphate,3'-diphosphate diphosphatase (GTPDPDP), EC 3.6.1.40
   Guanosine 3'-diphosphate 5'-triphosphate + H2O => H+ + Phosphate + Guanosine 3',5'-bis(diphosphate)  (cytosol)
   Genes: WP_068903037.1 or WP_068904917.1

149. Hydroxyethylthiazole kinase (HETZK), EC 2.7.1.50
   4-Methyl-5-(2-hydroxyethyl)-thiazole + ATP => 4-Methyl-5-(2-phosphoethyl)-thiazole + ADP + H+  (cytosol)
   Genes: WP_068898766.1

150. Hydroxymethylpyrimidine kinase (ATP) (HMPK1), EC 2.7.1.49
   4-Amino-5-hydroxymethyl-2-methylpyrimidine + ATP => 4-Amino-2-methyl-5-phosphomethylpyrimidine + ADP + H+  (cytosol)
   Genes: WP_068898758.1 or WP_068903990.1

151. Isochorismate synthase (ICHORS), EC 5.4.4.2
   Chorismate <=> Isochorismate  (cytosol)
   Genes: WP_068901801.1

152. Isochorismatase (ICHORT), EC 3.3.2.1
   H2O + Isochorismate => 2,3-Dihydro-2,3-dihydroxybenzoate + Pyruvate  (cytosol)
   Genes: WP_068901820.1

153. Lipoate-ATP adenylate transferase (LIPATPT), EC 2.7.7.63
   ATP + Lipoate => Lipoyl-AMP + Diphosphate  (cytosol)
   Genes: WP_068899168.1

154. Lipoyl-adenylate protein ligase (LIPAMPL)
   Lipoyl-AMP => AMP + Lipoate (protein bound)  (cytosol)
   Genes: WP_068899168.1

155. Lipoyl(octanoyl) transferase (LIPOCT)
   H+ + Octanoyl-ACP (n-C8:0ACP) => Acyl carrier protein + Octanoate (protein bound)  (cytosol)
   Genes: WP_068903617.1

156. 3-methyl-2-oxobutanoate hydroxymethyltransferase (MOHMT), EC 2.1.2.11
   3-Methyl-2-oxobutanoate + H2O + 5,10-Methylenetetrahydrofolate => 2-Dehydropantoate + 5,6,7,8-Tetrahydrofolate  (cytosol)
   Genes: WP_068898080.1 or WP_068902221.1

157. 2-dehydropantoate 2-reductase (DPR), EC 1.1.1.169
   2-Dehydropantoate + H+ + NADPH => NADP+ + (R)-Pantoate  (cytosol)
   Genes: WP_068903655.1 or WP_068905681.1

158. NAD diphosphatase (NADDP), EC 3.6.1.9
   H2O + NAD+ => AMP + 2 H+ + NMN  (cytosol)
   Genes: WP_068899021.1 or WP_068903996.1

159. Nicotinamide-nucleotide adenylyltransferase (NMNAT), EC 2.7.7.18
   ATP + H+ + NMN => NAD+ + Diphosphate  (cytosol)

160. NAD kinase (NADK), EC 2.7.1.23
   ATP + NAD+ => ADP + H+ + NADP+  (cytosol)
   Genes: WP_068904828.1 or WP_068905637.1

161. NAD synthase (nh3) (NADS1), EC 6.3.1.5
   ATP + Deamino-NAD+ + Ammonium => AMP + H+ + NAD+ + Diphosphate  (cytosol)
   Genes: WP_068901406.1

162. Nmn hydrolysis (NMNR), EC 3.1.3.5
   H2O + NMN => Phosphate + N Ribosylnicotinamide C11H15N2O5  (extracellular space)
   Genes: WP_068899391.1 or WP_068899834.1

163. Nicotinamidase (NNAM), EC 3.5.1.19
   H2O + Nicotinamide => Nicotinate + Ammonium  (cytosol)
   Genes: WP_068898291.1 or WP_068903292.1 or WP_068905653.1

164. Nicotinic acid mononucleotide pyrophosphorylase (NAMNPP), EC 6.3.4.21
   ATP + H2O + Nicotinate + 5-Phospho-alpha-D-ribose 1-diphosphate => ADP + Nicotinate D-ribonucleotide + Phosphate + Diphosphate  (cytosol)
   Genes: WP_068905053.1

165. Octanoate non-lipoylated apo domain ligase (OCTNLL)
   ATP + H+ + Octanoate (n-C8:0) => AMP + Octanoate (protein bound) + Diphosphate  (cytosol)
   Genes: WP_068899168.1

166. Ribosylnicotinamide kinase (RNMK), EC 2.7.1.22
   ATP + N Ribosylnicotinamide C11H15N2O5 => ADP + H+ + NMN  (cytosol)
   Genes: WP_083228238.1

167. Thiamine kinase (TMK), EC 2.7.1.89
   ATP + Thiamin => ADP + H+ + Thiamin monophosphate  (cytosol)
   Genes: WP_083228347.1

168. Tyrosine lyase (TYRL), EC 4.1.99.19
   S-Adenosyl-L-methionine + NADPH + L-Tyrosine => P-Cresol + 5'-Deoxyadenosine + Dehydroglycine + H+ + L-Methionine + NADP+  (cytosol)
   Genes: WP_068901847.1